# Biosynthesis of various plant secondary metabolites - Mergibacter septicus
KEGG pathway msep00999
Organism: Mergibacter septicus (Prokaryotes > Bacteria > other Gammaproteobacteria > Mergibacter)
The steps and any description are KEGG's general ones. This genome's genes are matched to them by orthology.
Only part of this genome's gene assignments is listed here.
Class: Metabolism > Biosynthesis of other secondary metabolites

Reactions:
  L-Methionine => S-Adenosyl-L-methionine. Orthophosphate + Diphosphate + S-Adenosyl-L-methionine <=> ATP + L-Methionine + H2O (R00177, EC 2.5.1.6). Catalysed by S-adenosylmethionine synthetase: metK (CEP49_06570).
  3-Dehydroshikimate => 3,5-Dehydroshikimate. 3-Dehydroshikimate + NADP+ <=> 3,5-Dehydroshikimate + NADPH + H+ (R12885, EC 1.1.1.25). Catalysed by shikimate dehydrogenase: CEP49_05575.
